Triacylglycerol biosynthesis in Nocardioides dokdonensis FR1436

Class: Glycerolipid metabolism. Proteins placed by automatic annotation (unreviewed entries).

Member: diacylglycerol O-acyltransferase (EC 2.3.1.20). Genes: tgs2 (I601_0404, A0A1A9GFL9), I601_2193 (A0A1A9GK15), I601_2108 (A0A1A9GLQ2), I601_3488 (A0A1A9GNM6)
  an acyl-CoA + a 1,2-diacyl-sn-glycerol = a triacyl-sn-glycerol + CoA [RHEA:10868]
